N-acetylneuraminate degradation in Draconibacterium halophilum

Class: Amino-sugar metabolism. Proteins placed by automatic annotation (unreviewed entries).

Sub-pathway: D-fructose 6-phosphate from N-acetylneuraminate
Step 5 of 5: glucosamine-6-phosphate deaminase (EC 3.5.99.6). Genes: nagB (G0Q07_00555, A0A6C0R7P9)
  alpha-D-glucosamine 6-phosphate + H2O = beta-D-fructose 6-phosphate + NH4(+) [RHEA:12172]
